A KEGG organism pathway
Organism: Microbacterium jiangjiandongii (Prokaryotes > Bacteria > Actinomycetota > Microbacterium)
The steps and any description are KEGG's general ones. This genome's genes are matched to them by orthology.
Only part of this genome's gene assignments is listed here.

## Reactions
  Penicillin => 6-Aminopenicillanate. Penicillin + H2O <=> Carboxylate + 6-Aminopenicillanate (R02170, EC 3.5.1.11). Catalysed by penicillin G amidase: QNO14_00230.

Name of this pathway: Penicillin and cephalosporin biosynthesis - Microbacterium jiangjiandongii
KEGG pathway mji00311
Class: Metabolism > Biosynthesis of other secondary metabolites
